7,8-dihydroneopterin triphosphate biosynthesis in Actinotalea fermentans

Class: Cofactor biosynthesis. Proteins placed by automatic annotation (unreviewed entries).

Sub-pathway: 7,8-dihydroneopterin triphosphate from GTP
Step 1 of 1: GTP cyclohydrolase I (EC 3.5.4.16). Genes: folE_1 (AFE02nite_17520, A0A511YXV4), folE_2 (AFE02nite_28790, A0A511Z116)
  GTP + H2O = 7,8-dihydroneopterin 3'-triphosphate + formate + H(+) [RHEA:17473]
